# Pyrimidine metabolism - Theropithecus gelada (gelada)
KEGG pathway tge00240
Organism: Theropithecus gelada (gelada) (Eukaryotes > Animals > Mammals > Primates)
Projected from a reference pathway through KEGG orthologs, so not all of it need apply to this organism.
Class: Metabolism > Nucleotide metabolism

[Pyrimidine degradation, uracil => beta-alanine, thymine => 3-aminoisobutanoate (module M00046, complete in this genome)]
1) Uracil <=> 5,6-Dihydrouracil. 5,6-Dihydrouracil + NADP+ <=> Uracil + NADPH + H+ (R00978, EC 1.3.1.2). Catalysed by dihydropyrimidine dehydrogenase (NADP+): DPYD (112636894).
2) 5,6-Dihydrouracil <=> 3-Ureidopropionate. 5,6-Dihydrouracil + H2O <=> 3-Ureidopropionate (R02269, EC 3.5.2.2). Catalysed by dihydropyrimidinase: DPYS (112630237).
3) 3-Ureidopropionate => beta-Alanine. 3-Ureidopropionate + H2O <=> beta-Alanine + CO2 + Ammonia (R00905, EC 3.5.1.6). Catalysed by beta-ureidopropionase: UPB1 (112633740).
4) New starting compound: Thymine <=> (R)-5,6-Dihydrothymine. (R)-5,6-Dihydrothymine + NADP+ <=> Thymine + NADPH + H+ (R01415, EC 1.3.1.2). Catalysed by dihydropyrimidine dehydrogenase (NADP+): DPYD.
5) (R)-5,6-Dihydrothymine <=> (R)-3-Ureidoisobutyrate. (R)-5,6-Dihydrothymine + H2O <=> (R)-3-Ureidoisobutyrate (R03055, EC 3.5.2.2). Catalysed by dihydropyrimidinase: DPYS.
6) (R)-3-Ureidoisobutyrate => (R)-3-Amino-2-methylpropanoate. (R)-3-Ureidoisobutyrate + H2O <=> (R)-3-Amino-2-methylpropanoate + CO2 + Ammonia (R04666, EC 3.5.1.6). Catalysed by beta-ureidopropionase: UPB1.

[Pyrimidine deoxyribonucleotide biosynthesis, UDP => dTTP (module M00938, complete in this genome)]
1) UDP => dUDP. dUDP + Thioredoxin disulfide + H2O <=> Thioredoxin + UDP (R02018, EC 1.17.4.1). Catalysed by ribonucleoside-diphosphate reductase subunit M1: RRM1 (112607414); ribonucleoside-diphosphate reductase subunit M2: RRM2B (112630580), RRM2 (112605368).
2) dUDP <=> dUTP. ATP + dUDP <=> ADP + dUTP (R02331, EC 2.7.4.6). Catalysed by nucleoside-diphosphate kinase: NME4 (112614184), 112622198, 112622199, NME3 (112614792), NME1 (112608910), NME7 (112610070), NME6 (112619191); adenylate/nucleoside-diphosphate kinase: AK9 (112622708).
3) dUTP => dUMP. dUTP + H2O <=> dUMP + Diphosphate (R02100, EC 3.6.1.23). Catalysed by dUTP diphosphatase: DUT (112627713).
4) dUMP => dTMP. dUMP + 5,10-Methylenetetrahydrofolate <=> Dihydrofolate + dTMP (R02101, EC 2.1.1.45). Catalysed by thymidylate synthase: TYMS (112611283).
5) dTMP => dTDP. ATP + dTMP <=> ADP + dTDP (R02094, EC 2.7.4.9). Catalysed by dTMP kinase: DTYMK (112616947), 112617188.
6) dTDP <=> dTTP. ATP + dTDP <=> ADP + dTTP (R02093, EC 2.7.4.6). Catalysed by nucleoside-diphosphate kinase: NME4, 112622198, 112622199, NME3, NME1, NME7, NME6; adenylate/nucleoside-diphosphate kinase: AK9.

[Pyrimidine ribonucleotide biosynthesis, UMP => UDP/UTP,CDP/CTP (module M00052, complete in this genome)]
1) UMP <=> UDP. ATP + UMP <=> ADP + UDP (R00158, EC 2.7.4.14). Catalysed by UMP-CMP kinase: CMPK1 (112626783); UMP-CMP kinase 2, mitochondrial: CMPK2 (112605155).
2) UDP <=> UTP. ATP + UDP <=> ADP + UTP (R00156, EC 2.7.4.6). Catalysed by nucleoside-diphosphate kinase: NME4, 112622198, 112622199, NME3, NME1, NME7, NME6; adenylate/nucleoside-diphosphate kinase: AK9.
3) UTP => CTP. ATP + UTP + Ammonia <=> ADP + Orthophosphate + CTP (R00571, EC 6.3.4.2). Catalysed by CTP synthase: CTPS2 (112616270), CTPS1 (112634702). Alternatively: ATP + UTP + L-Glutamine + H2O <=> ADP + Orthophosphate + CTP + L-Glutamate (R00573, EC 6.3.4.2). Catalysed by CTP synthase: CTPS2, CTPS1.
4) CTP <=> CDP. ATP + CDP <=> ADP + CTP (R00570, EC 2.7.4.6). Catalysed by nucleoside-diphosphate kinase: NME4, 112622198, 112622199, NME3, NME1, NME7, NME6; adenylate/nucleoside-diphosphate kinase: AK9.

[Deoxyribonucleotide biosynthesis, ADP/GDP/CDP/UDP => dATP/dGTP/dCTP/dUTP (module M00053, complete in this genome)]
1) ADP => dADP. dADP + Thioredoxin disulfide + H2O <=> Thioredoxin + ADP (R02017, EC 1.17.4.1). Catalysed by ribonucleoside-diphosphate reductase subunit M1: RRM1; ribonucleoside-diphosphate reductase subunit M2: RRM2B, RRM2.
2) dADP => dATP. ATP + dADP <=> ADP + dATP (R01137, EC 2.7.4.6). Catalysed by nucleoside-diphosphate kinase: NME4, 112622198, 112622199, NME3, NME1, NME7, NME6; adenylate/nucleoside-diphosphate kinase: AK9.
3) New starting compound: GDP => dGDP. dGDP + Thioredoxin disulfide + H2O <=> GDP + Thioredoxin (R02019, EC 1.17.4.1). Catalysed by ribonucleoside-diphosphate reductase subunit M1: RRM1; ribonucleoside-diphosphate reductase subunit M2: RRM2B, RRM2.
4) dGDP => dGTP. ATP + dGDP <=> ADP + dGTP (R01857, EC 2.7.4.6). Catalysed by nucleoside-diphosphate kinase: NME4, 112622198, 112622199, NME3, NME1, NME7, NME6; adenylate/nucleoside-diphosphate kinase: AK9.
5) New starting compound: CDP => dCDP. dCDP + Thioredoxin disulfide + H2O <=> Thioredoxin + CDP (R02024, EC 1.17.4.1). Catalysed by ribonucleoside-diphosphate reductase subunit M1: RRM1; ribonucleoside-diphosphate reductase subunit M2: RRM2B, RRM2.
6) dCDP <=> dCTP. ATP + dCDP <=> ADP + dCTP (R02326, EC 2.7.4.6). Catalysed by nucleoside-diphosphate kinase: NME4, 112622198, 112622199, NME3, NME1, NME7, NME6; adenylate/nucleoside-diphosphate kinase: AK9.
7) New starting compound: UDP => dUDP. Reaction R02018 (RRM1, RRM2B, RRM2), as in step 1 of module M00938.
8) dUDP <=> dUTP. Reaction R02331 (NME4, 112622198, 112622199, NME3, NME1, NME7, NME6, AK9), as in step 2 of module M00938.

[De novo pyrimidine biosynthesis, glutamine (+ PRPP) => UMP (module M00051, partly present)]
1) L-Glutamine => Carbamoyl phosphate. 2 ATP + L-Glutamine + HCO3- + H2O <=> 2 ADP + Orthophosphate + L-Glutamate + Carbamoyl phosphate (R00575, EC 6.3.5.5). Catalysed by carbamoyl-phosphate synthase / aspartate carbamoyltransferase / dihydroorotase: CAD (112605411).
2) Carbamoyl phosphate => N-Carbamoyl-L-aspartate. Carbamoyl phosphate + L-Aspartate <=> Orthophosphate + N-Carbamoyl-L-aspartate (R01397, EC 2.1.3.2). Catalysed by carbamoyl-phosphate synthase / aspartate carbamoyltransferase / dihydroorotase: CAD.
3) N-Carbamoyl-L-aspartate <=> (S)-Dihydroorotate. (S)-Dihydroorotate + H2O <=> N-Carbamoyl-L-aspartate (R01993, EC 3.5.2.3). Catalysed by carbamoyl-phosphate synthase / aspartate carbamoyltransferase / dihydroorotase: CAD.
4) (S)-Dihydroorotate <=> Orotate. (S)-Dihydroorotate + Quinone <=> Orotate + Hydroquinone (R01868, EC 1.3.5.2). Catalysed by dihydroorotate dehydrogenase: DHODH (112614426).
5) Orotate + 5-Phospho-alpha-D-ribose 1-diphosphate <=> Orotidine 5'-phosphate. Orotidine 5'-phosphate + Diphosphate <=> Orotate + 5-Phospho-alpha-D-ribose 1-diphosphate (R01870, EC 2.4.2.10). Catalysed by uridine monophosphate synthetase: UMPS (112618157).
6) Orotidine 5'-phosphate => UMP. Orotidine 5'-phosphate <=> UMP + CO2 (R00965, EC 4.1.1.23). Catalysed by uridine monophosphate synthetase: UMPS.

[Further reactions]
- UMP => Uridine. UMP + H2O <=> Uridine + Orthophosphate (R00963, EC 3.1.3.5). Catalysed by 5'-nucleotidase: NT5C1A (112606409), NT5C2 (112631142), NT5M (112609652), NT5C (112610409), NT5C1B (112605077); 5'-nucleotidase: NT5E (112622905).
- Uridine => UMP. ATP + Uridine <=> ADP + UMP (R00964, EC 2.7.1.48). Catalysed by uridine kinase: UCK1 (112608073), UCK2 (112632111), UCKL1 (112633006).
- Uridine => UMP. UTP + Uridine <=> UDP + UMP (R00967). Catalysed by uridine kinase: UCK1, UCK2, UCKL1.
- Uridine => UMP. GTP + Uridine <=> GDP + UMP (R00968, EC 2.7.1.48). Catalysed by uridine kinase: UCK1, UCK2, UCKL1.
- Uridine => UMP. ITP + Uridine <=> IDP + UMP (R00970). Catalysed by uridine kinase: UCK1, UCK2, UCKL1.
- Uridine <=> Uracil. Uridine + Orthophosphate <=> Uracil + alpha-D-Ribose 1-phosphate (R01876, EC 2.4.2.3). Catalysed by uridine phosphorylase: UPP1 (112621026), UPP2 (112636048).
- Uridine => UMP. dGTP + Uridine <=> dGDP + UMP (R01880). Catalysed by uridine kinase: UCK1, UCK2, UCKL1.
- Uridine => UMP. dTTP + Uridine <=> dTDP + UMP (R02097). Catalysed by uridine kinase: UCK1, UCK2, UCKL1.
- Uridine => UMP. dCTP + Uridine <=> dCDP + UMP (R02327). Catalysed by uridine kinase: UCK1, UCK2, UCKL1.
- Uridine => UMP. dUTP + Uridine <=> dUDP + UMP (R02332). Catalysed by uridine kinase: UCK1, UCK2, UCKL1.
- UDP => UMP. UDP + H2O <=> UMP + Orthophosphate (R00155, EC 3.6.1.5, 3.6.1.6). Catalysed by apyrase: ENTPD8 (112608133), ENTPD1 (112631446), ENTPD3 (112619016); ectonucleoside triphosphate diphosphohydrolase 5/6: ENTPD5 (112628796), ENTPD6 (112633166); soluble calcium-activated nucleotidase 1: CANT1 (112609605); ectonucleoside triphosphate diphosphohydrolase 4: ENTPD4 (112629739).
- dUMP => dUDP. ATP + dUMP <=> ADP + dUDP (R02098, EC 2.7.4.9). Catalysed by dTMP kinase: DTYMK, 112617188.
- dUMP => Deoxyuridine. dUMP + H2O <=> Deoxyuridine + Orthophosphate (R02102, EC 3.1.3.5, 3.1.3.89). Catalysed by 5'-nucleotidase: NT5C1A, NT5C2, NT5M, NT5C, NT5C1B; 5'-deoxynucleotidase: HDDC2 (112623424); 5'-nucleotidase: NT5E.
- Deoxyuridine => dUMP. ATP + Deoxyuridine <=> ADP + dUMP (R02099, EC 2.7.1.21). Catalysed by thymidine kinase: TK2 (112614008), TK1 (112610154).
- Deoxyuridine <=> Uracil. Deoxyuridine + Orthophosphate <=> Uracil + 2-Deoxy-D-ribose 1-phosphate (R02484, EC 2.4.2.3, 2.4.2.4). Catalysed by uridine phosphorylase: UPP1, UPP2; thymidine phosphorylase: TYMP (112632812).
- dTMP => Thymidine. dTMP + H2O <=> Thymidine + Orthophosphate (R01569, EC 3.1.3.5, 3.1.3.89). Catalysed by 5'-nucleotidase: NT5C1A, NT5C2, NT5M, NT5C, NT5C1B; 5'-deoxynucleotidase: HDDC2; 5'-nucleotidase: NT5E.
- Thymidine => dTMP. ATP + Thymidine <=> ADP + dTMP (R01567, EC 2.7.1.21). Catalysed by thymidine kinase: TK2, TK1.
- Thymidine <=> Thymine + 2-Deoxy-D-ribose 1-phosphate. Thymidine + Orthophosphate <=> Thymine + 2-Deoxy-D-ribose 1-phosphate (R01570, EC 2.4.2.4). Catalysed by thymidine phosphorylase: TYMP.
- dTDP => dTMP. dTDP + H2O <=> dTMP + Orthophosphate (R02092, EC 3.6.1.5). Catalysed by apyrase: ENTPD8, ENTPD1, ENTPD3.
- dTTP => dTDP. dTTP + H2O <=> dTDP + Orthophosphate (R02095, EC 3.6.1.5). Catalysed by apyrase: ENTPD8, ENTPD1, ENTPD3.
- dTTP => dTMP. dTTP + H2O <=> dTMP + Diphosphate (R11323, EC 3.6.1.9, 3.6.1.-). Catalysed by ectonucleotide pyrophosphatase/phosphodiesterase family member 1/3: ENPP3 (112622681), ENPP1 (112623392); putative bifunctional nucleoside triphosphate pyrophosphatase / methyltransferase: ASMTL (112616384).
- UTP => UDP. UTP + H2O <=> UDP + Orthophosphate (R00159, EC 3.6.1.5). Catalysed by apyrase: ENTPD8, ENTPD1, ENTPD3.
- UTP => UMP. UTP + H2O <=> UMP + Diphosphate (R00662, EC 3.6.1.9, 3.6.1.-). Catalysed by ectonucleotide pyrophosphatase/phosphodiesterase family member 1/3: ENPP3, ENPP1; putative bifunctional nucleoside triphosphate pyrophosphatase / methyltransferase: ASMTL.
- CTP => CMP. CTP + H2O <=> CMP + Diphosphate (R00515, EC 3.6.1.9, 3.6.1.-). Catalysed by ectonucleotide pyrophosphatase/phosphodiesterase family member 1/3: ENPP3, ENPP1; putative bifunctional nucleoside triphosphate pyrophosphatase / methyltransferase: ASMTL.
- Cytidine => CMP. ATP + Cytidine <=> ADP + CMP (R00513, EC 2.7.1.48). Catalysed by uridine kinase: UCK1, UCK2, UCKL1.
- CMP => Cytidine. CMP + H2O <=> Cytidine + Orthophosphate (R00511, EC 3.1.3.5, 3.1.3.91). Catalysed by 5'-nucleotidase: NT5C1A, NT5C2, NT5M, NT5C, NT5C1B; 5'-nucleotidase: NT5E; 7-methylguanosine nucleotidase: NT5C3A (112620468), NT5C3B (112608866).
- Cytidine => CMP. UTP + Cytidine <=> UDP + CMP (R00516). Catalysed by uridine kinase: UCK1, UCK2, UCKL1.
- CMP <=> CDP. ATP + CMP <=> ADP + CDP (R00512, EC 2.7.4.14). Catalysed by UMP-CMP kinase: CMPK1; UMP-CMP kinase 2, mitochondrial: CMPK2.
- CDP => CMP. CDP + H2O <=> CMP + Orthophosphate (R00514, EC 3.6.1.5). Catalysed by apyrase: ENTPD8, ENTPD1, ENTPD3.
- dCTP => dCMP. dCTP + H2O <=> dCMP + Diphosphate (R01668, EC 3.6.1.12). Catalysed by dCTP diphosphatase: DCTPP1 (112614007).
- dCMP => dUMP. dCMP + H2O <=> dUMP + Ammonia (R01663, EC 3.5.4.12). Catalysed by dCMP deaminase: DCTD (112624967).
- dCMP => Deoxycytidine. dCMP + H2O <=> Deoxycytidine + Orthophosphate (R01664, EC 3.1.3.5, 3.1.3.89). Catalysed by 5'-nucleotidase: NT5C1A, NT5C2, NT5M, NT5C, NT5C1B; 5'-deoxynucleotidase: HDDC2; 5'-nucleotidase: NT5E.
- Deoxycytidine => dCMP. ATP + Deoxycytidine <=> ADP + dCMP (R01666, EC 2.7.1.74). Catalysed by deoxycitidine/deoxyadenosine/deoxyguanosine kinase: DCK (112624551).
- dCMP <=> dCDP. ATP + dCMP <=> ADP + dCDP (R01665, EC 2.7.4.14). Catalysed by UMP-CMP kinase: CMPK1; UMP-CMP kinase 2, mitochondrial: CMPK2.
- 2'-Deoxy-5-hydroxymethylcytidine-5'-diphosphate => 2'-Deoxy-5-hydroxymethylcytidine-5'-triphosphate. 2'-Deoxy-5-hydroxymethylcytidine-5'-diphosphate + ATP <=> 2'-Deoxy-5-hydroxymethylcytidine-5'-triphosphate + ADP (R00139, EC 2.7.4.6). Catalysed by nucleoside-diphosphate kinase: NME4, 112622198, 112622199, NME3, NME1, NME7, NME6.
- Deoxycytidine => Deoxyuridine. Deoxycytidine + H2O <=> Deoxyuridine + Ammonia (R02485, EC 3.5.4.5). Catalysed by cytidine deaminase: CDA (112630524).
- Cytidine => CMP. GTP + Cytidine <=> GDP + CMP (R00517, EC 2.7.1.48). Catalysed by uridine kinase: UCK1, UCK2, UCKL1.
- Cytidine => CMP. dATP + Cytidine <=> dADP + CMP (R01548). Catalysed by uridine kinase: UCK1, UCK2, UCKL1.
- Cytidine => Uridine. Cytidine + H2O <=> Uridine + Ammonia (R01878, EC 3.5.4.5). Catalysed by cytidine deaminase: CDA.
- Cytidine => CMP. dGTP + Cytidine <=> dGDP + CMP (R02091). Catalysed by uridine kinase: UCK1, UCK2, UCKL1.
- Cytidine => CMP. dCTP + Cytidine <=> dCDP + CMP (R02371). Catalysed by uridine kinase: UCK1, UCK2, UCKL1.
- Cytidine => CMP. dUTP + Cytidine <=> dUDP + CMP (R02372). Catalysed by uridine kinase: UCK1, UCK2, UCKL1.
- CTP => CDP. CTP + H2O <=> CDP + Orthophosphate (R00569, EC 3.6.1.5). Catalysed by apyrase: ENTPD8, ENTPD1, ENTPD3.
- P1,P4-Bis(5'-uridyl) tetraphosphate => UTP. P1,P4-Bis(5'-uridyl) tetraphosphate + H2O <=> UTP + UMP (R00969, EC 3.6.1.17). Catalysed by bis(5'-nucleosidyl)-tetraphosphatase: NUDT2 (112608093).

[Compounds on the reference map, across all species]
UDP; DNA; RNA; CMP; CTP; L-Glutamine; UTP; Urea; beta-Alanine; UMP; Uracil; CDP; 5-Phospho-alpha-D-ribose 1-diphosphate; Carbamoyl phosphate; Thymine; Thymidine; 3-Oxopropanoate; dCMP; Orotate; Uridine; (S)-Dihydroorotate; dTDP; dTMP; dUMP; Cytosine; Malonate; 5,6-Dihydrouracil; N-Carbamoyl-L-aspartate; dCTP; dTTP; dUTP; Cytidine; Deoxyuridine; 2-Deoxy-D-ribose 1-phosphate; dCDP; Barbiturate; Deoxycytidine; 3',5'-Cyclic CMP; 3-Hydroxypropanoate; Orotidine 5'-phosphate; Pseudouridine 5'-phosphate; (R)-3-Amino-2-methylpropanoate; dUDP; 3'-UMP; Carbamate; Pseudouridine; Methylmalonate; 2',3'-Cyclic CMP; 2',3'-Cyclic UMP; 5-Methylcytosine; 3-Ureidopropionate; 5-Hydroxymethyldeoxycytidylate; 5-Methylbarbiturate; 3'-CMP; P1,P4-Bis(5'-uridyl) tetraphosphate; 2'-Deoxy-5-hydroxymethylcytidine-5'-diphosphate; 2'-Deoxy-5-hydroxymethylcytidine-5'-triphosphate; 3-Oxo-3-ureidopropanoate; (Z)-3-Ureidoacrylate peracid; (Z)-3-Peroxyaminoacrylate; Aminoacrylate; Ureidoacrylate; 3-Oxo-3-ureidoisobutyrate; (R)-5,6-Dihydrothymine; (R)-3-Ureidoisobutyrate; 3',5'-Cyclic UMP

[Modules complete in this genome]
- Pyrimidine degradation, uracil => beta-alanine, thymine => 3-aminoisobutanoate (M00046)
- Pyrimidine ribonucleotide biosynthesis, UMP => UDP/UTP,CDP/CTP (M00052)
- Deoxyribonucleotide biosynthesis, ADP/GDP/CDP/UDP => dATP/dGTP/dCTP/dUTP (M00053)
- Pyrimidine deoxyribonucleotide biosynthesis, UDP => dTTP (M00938)

[Related pathways]
- Pentose phosphate pathway; Arginine biosynthesis; Alanine, aspartate and glutamate metabolism; Valine, leucine and isoleucine degradation; beta-Alanine metabolism
